Biotin biosynthesis in Wohlfahrtiimonas chitiniclastica BM-Y

Genome GCF_030062115.1 (Gammaproteobacteria); 6 of 8 orthologous groups present.

- UbiE, Ubiquinone/menaquinone biosynthesis C-methylase UbiE/MenG (COG2226): PE074_RS03580 (WP_008316281.1, 249 aa), PE074_RS07670 (WP_063454949.1, 272 aa), PE074_RS07970 (WP_063454980.1, 255 aa)
- BioF, 7-keto-8-aminopelargonate synthetase (COG0156; EC 2.3.1.47): PE074_RS07975 (WP_008314819.1, 387 aa)
  6-carboxyhexanoyl-[ACP] + L-alanine + H(+) = (8S)-8-amino-7-oxononanoate + holo-[ACP] + CO2
- BioA, Adenosylmethionine-8-amino-7-oxononanoate aminotransferase (COG0161; EC 2.6.1.62): PE074_RS03165 (WP_063455478.1, 451 aa)
  (8S)-8-amino-7-oxononanoate + S-adenosyl-L-methionine = S-adenosyl-4-methylsulfanyl-2-oxobutanoate + (7R,8S)-7,8-diammoniononanoate
- BioD, Dethiobiotin synthetase (COG0132; EC 6.3.3.3): PE074_RS03160 (WP_094488966.1, 226 aa)
  (7R,8S)-7,8-diammoniononanoate + CO2 + ATP = (4R,5S)-dethiobiotin + ADP + phosphate + 3 H(+)
- BioB, Biotin synthase (COG0502; EC 2.8.1.6): PE074_RS02395 (WP_008316016.1, 320 aa)
  (4R,5S)-dethiobiotin + (sulfur carrier)-SH + 2 reduced [2Fe-2S]-[ferredoxin] + 2 S-adenosyl-L-methionine = (sulfur carrier)-H + biotin + 2 5'-deoxyadenosine + 2 L-methionine + 2 oxidized [2Fe-2S]-[ferredoxin]
- BirA2, Biotin-protein ligase (COG0340; EC 6.3.4.15): PE074_RS01415 (WP_063455315.1, 319 aa)
  biotin + L-lysyl-[protein] + ATP = N(6)-biotinyl-L-lysyl-[protein] + AMP + diphosphate + H(+)
Not found in this genome: CypX (COG2124), BioW (COG1424)
